A KEGG organism pathway
Organism: Kushneria marisflavi (Prokaryotes > Bacteria > other Gammaproteobacteria > Kushneria)
The steps and any description are KEGG's general ones. This genome's genes are matched to them by orthology.

Reactions
  D-Glucose 1-phosphate => dTDP-glucose. dTTP + D-Glucose 1-phosphate <=> Diphosphate + dTDP-glucose (R02328, EC 2.7.7.24). Catalysed by glucose-1-phosphate thymidylyltransferase: B9H00_03010.
  dTDP-glucose => dTDP-4-oxo-6-deoxy-D-glucose. dTDP-glucose <=> dTDP-4-oxo-6-deoxy-D-glucose + H2O (R06513, EC 4.2.1.46). Catalysed by dTDP-glucose 4,6-dehydratase: B9H00_03015.

Name of this pathway: Acarbose and validamycin biosynthesis - Kushneria marisflavi
KEGG pathway kma00525
Class: Metabolism > Biosynthesis of other secondary metabolites
